Organism: Fusarium odoratissimum. Proteins placed by automatic annotation (unreviewed entries).

Sub-pathway: lanosterol from farnesyl diphosphate
Step 2 of 3: squalene monooxygenase (EC 1.14.14.17). Genes: FOC4_g10011874 (N1R626)
  squalene + reduced [NADPH--hemoprotein reductase] + O2 = (S)-2,3-epoxysqualene + oxidized [NADPH--hemoprotein reductase] + H2O + H(+) [RHEA:25282]

Pathway: lanosterol biosynthesis (terpene metabolism) in Fusarium odoratissimum.
